A KEGG organism pathway
Organism: Humulus lupulus (common hop) (Eukaryotes > Plants > Eudicots > Hemp family)
Genes are placed on KEGG's reference pathway by orthology. The organism may not use every step.
Only part of this genome's gene assignments is listed here.

## Reactions
1-Phosphatidyl-D-myo-inositol => 1-Phosphatidyl-1D-myo-inositol 4-phosphate. ATP + 1-Phosphatidyl-D-myo-inositol <=> ADP + 1-Phosphatidyl-1D-myo-inositol 4-phosphate (R03361, EC 2.7.1.67). Catalysed by phosphatidylinositol 4-kinase A: 133798645; phosphatidylinositol 4-kinase B: 133802344.
1D-myo-Inositol 1,3,4,5-tetrakisphosphate => 1D-myo-Inositol 1,3,4-trisphosphate. 1D-myo-Inositol 1,3,4,5-tetrakisphosphate + H2O <=> 1D-myo-Inositol 1,3,4-trisphosphate + Orthophosphate (R03430, EC 3.1.3.56). Catalysed by type I inositol polyphosphate 5-phosphatase IP5P1/2: 133777965.
1D-myo-Inositol 1,3,4-trisphosphate => D-myo-Inositol 3,4-bisphosphate. 1D-myo-Inositol 1,3,4-trisphosphate + H2O <=> D-myo-Inositol 3,4-bisphosphate + Orthophosphate (R03427, EC 3.1.3.57). Catalysed by 3'(2'), 5'-bisphosphate nucleotidase / inositol polyphosphate 1-phosphatase: 133802108.
1D-myo-Inositol 3-phosphate => myo-Inositol. 1D-myo-Inositol 3-phosphate + H2O <=> myo-Inositol + Orthophosphate (R01187, EC 3.1.3.25). Catalysed by myo-inositol-1(or 4)-monophosphatase: 133802210; inositol-phosphate phosphatase / L-galactose 1-phosphate phosphatase: 133794785; inositol-phosphate phosphatase / L-galactose 1-phosphate phosphatase / histidinol-phosphatase: 133781771.
1D-myo-Inositol 1,3,4,6-tetrakisphosphate => 1D-myo-Inositol 1,3,4,5,6-pentakisphosphate. ATP + 1D-myo-Inositol 1,3,4,6-tetrakisphosphate <=> ADP + 1D-myo-Inositol 1,3,4,5,6-pentakisphosphate (R03478, EC 2.7.1.140). Catalysed by inositol-polyphosphate multikinase: 133777906.
Inositol 1-phosphate => myo-Inositol. Inositol 1-phosphate + H2O <=> myo-Inositol + Orthophosphate (R01185, EC 3.1.3.25). Catalysed by myo-inositol-1(or 4)-monophosphatase: 133802210; inositol-phosphate phosphatase / L-galactose 1-phosphate phosphatase: 133794785; inositol-phosphate phosphatase / L-galactose 1-phosphate phosphatase / histidinol-phosphatase: 133781771.
1-Phosphatidyl-D-myo-inositol => 1-Phosphatidyl-1D-myo-inositol 3-phosphate. ATP + 1-Phosphatidyl-D-myo-inositol <=> ADP + 1-Phosphatidyl-1D-myo-inositol 3-phosphate (R03362, EC 2.7.1.137). Catalysed by phosphatidylinositol 3-kinase: 133822122.
1-Phosphatidyl-1D-myo-inositol 3-phosphate => 1-Phosphatidyl-D-myo-inositol. 1-Phosphatidyl-1D-myo-inositol 3-phosphate + H2O <=> 1-Phosphatidyl-D-myo-inositol + Orthophosphate (R03363, EC 3.1.3.67). Catalysed by phosphatidylinositol-3,4,5-trisphosphate 3-phosphatase and dual-specificity protein phosphatase PTEN: 133796925.
Phosphatidylinositol-3,4,5-trisphosphate => 1-Phosphatidyl-D-myo-inositol 4,5-bisphosphate. Phosphatidylinositol-3,4,5-trisphosphate + H2O <=> 1-Phosphatidyl-D-myo-inositol 4,5-bisphosphate + Orthophosphate (R04513, EC 3.1.3.67). Catalysed by phosphatidylinositol-3,4,5-trisphosphate 3-phosphatase and dual-specificity protein phosphatase PTEN: 133796925.
1-Phosphatidyl-1D-myo-inositol 3-phosphate => 1-Phosphatidyl-1D-myo-inositol 3,5-bisphosphate. ATP + 1-Phosphatidyl-1D-myo-inositol 3-phosphate <=> ADP + 1-Phosphatidyl-1D-myo-inositol 3,5-bisphosphate (R05802, EC 2.7.1.150). Catalysed by 1-phosphatidylinositol-3-phosphate 5-kinase: 133797360.
1-Phosphatidyl-1D-myo-inositol 3,5-bisphosphate => 1-Phosphatidyl-1D-myo-inositol 5-phosphate. 1-Phosphatidyl-1D-myo-inositol 3,5-bisphosphate + H2O <=> 1-Phosphatidyl-1D-myo-inositol 5-phosphate + Orthophosphate (R10928, EC 3.1.3.95). Catalysed by myotubularin-related protein 1/2: 133797833.
myo-Inositol => 1D-myo-Inositol 3-phosphate. ATP + myo-Inositol <=> ADP + 1D-myo-Inositol 3-phosphate (R07279, EC 2.7.1.64). Catalysed by 1D-myo-inositol 3-kinase: 133791257.
D-myo-Inositol 1,4,5-trisphosphate => 1D-myo-Inositol 1,4-bisphosphate. D-myo-Inositol 1,4,5-trisphosphate + H2O <=> 1D-myo-Inositol 1,4-bisphosphate + Orthophosphate (R03394, EC 3.1.3.56). Catalysed by type I inositol polyphosphate 5-phosphatase IP5P1/2: 133777965.
1D-myo-Inositol 1,4-bisphosphate => myo-Inositol 4-phosphate. 1D-myo-Inositol 1,4-bisphosphate + H2O <=> myo-Inositol 4-phosphate + Orthophosphate (R03393, EC 3.1.3.57). Catalysed by 3'(2'), 5'-bisphosphate nucleotidase / inositol polyphosphate 1-phosphatase: 133802108.
myo-Inositol 4-phosphate => myo-Inositol. myo-Inositol 4-phosphate + H2O <=> myo-Inositol + Orthophosphate (R01186, EC 3.1.3.25). Catalysed by myo-inositol-1(or 4)-monophosphatase: 133802210; inositol-phosphate phosphatase / L-galactose 1-phosphate phosphatase: 133794785; inositol-phosphate phosphatase / L-galactose 1-phosphate phosphatase / histidinol-phosphatase: 133781771.
D-myo-Inositol 1,4,5-trisphosphate => 1D-myo-Inositol 1,4,5,6-tetrakisphosphate. ATP + D-myo-Inositol 1,4,5-trisphosphate <=> ADP + 1D-myo-Inositol 1,4,5,6-tetrakisphosphate (R05800, EC 2.7.1.151). Catalysed by inositol-polyphosphate multikinase: 133777906.
1D-myo-Inositol 1,4,5,6-tetrakisphosphate => 1D-myo-Inositol 1,3,4,5,6-pentakisphosphate. ATP + 1D-myo-Inositol 1,4,5,6-tetrakisphosphate <=> ADP + 1D-myo-Inositol 1,3,4,5,6-pentakisphosphate (R05801, EC 2.7.1.151). Catalysed by inositol-polyphosphate multikinase: 133777906.
1D-myo-Inositol 1,3,4,5-tetrakisphosphate => D-myo-Inositol 1,4,5-trisphosphate. 1D-myo-Inositol 1,3,4,5-tetrakisphosphate + H2O <=> D-myo-Inositol 1,4,5-trisphosphate + Orthophosphate (R03434, EC 3.1.3.62). Catalysed by multiple inositol-polyphosphate phosphatase / 2,3-bisphosphoglycerate 3-phosphatase: 133798171.
Phytic acid => 1-Diphosinositol pentakisphosphate. ATP + Phytic acid <=> ADP + 1-Diphosinositol pentakisphosphate (R05799, EC 2.7.4.24). Catalysed by inositol-hexakisphosphate/diphosphoinositol-pentakisphosphate 1-kinase: 133818043.
5-PP-InsP5 => 1D-myo-Inositol 1,5-bis(diphosphate) 2,3,4,6-tetrakisphosphate. ATP + 5-PP-InsP5 <=> ADP + 1D-myo-Inositol 1,5-bis(diphosphate) 2,3,4,6-tetrakisphosphate (R08964, EC 2.7.4.24). Catalysed by inositol-hexakisphosphate/diphosphoinositol-pentakisphosphate 1-kinase: 133818043.
D-Glucose 6-phosphate <=> 1D-myo-Inositol 3-phosphate (R07324, EC 5.5.1.4). Catalysed by myo-inositol-1-phosphate synthase: 133804624.

This pathway is Inositol phosphate metabolism - Humulus lupulus (common hop).
KEGG pathway hlp00562
Class: Metabolism > Carbohydrate metabolism

## Modules complete in this genome
UDP-GlcA biosynthesis, myo-inositol => GlcA => UDP-GlcA (M00994)
